Organism: Aliishimia ponticola. Proteins placed by automatic annotation (unreviewed entries).

Sub-pathway: IMP from 5-formamido-1-(5-phospho-D-ribosyl)imidazole-4-carboxamide
Step 1 of 1: IMP cyclohydrolase (EC 3.5.4.10); phosphoribosylaminoimidazolecarboxamide formyltransferase (EC 2.1.2.3). Genes: purH (E4Z66_07320, A0A4S4NBN3)
  IMP + H2O = 5-formamido-1-(5-phospho-D-ribosyl)imidazole-4-carboxamide [RHEA:18445]
  (6R)-10-formyltetrahydrofolate + 5-amino-1-(5-phospho-beta-D-ribosyl)imidazole-4-carboxamide = 5-formamido-1-(5-phospho-D-ribosyl)imidazole-4-carboxamide + (6S)-5,6,7,8-tetrahydrofolate [RHEA:22192]

Sub-pathway: N(1)-(5-phospho-D-ribosyl)glycinamide from 5-phospho-alpha-D-ribose 1-diphosphate
Step 1 of 2: amidophosphoribosyltransferase (EC 2.4.2.14). Genes: purF (E4Z66_04855, A0A4S4NKU0)
  5-phospho-beta-D-ribosylamine + L-glutamate + diphosphate = 5-phospho-alpha-D-ribose 1-diphosphate + L-glutamine + H2O [RHEA:14905]
Step 2 of 2: phosphoribosylamine--glycine ligase (EC 6.3.4.13). Genes: purD (E4Z66_10775, A0A4S4ND34)
  5-phospho-beta-D-ribosylamine + glycine + ATP = N(1)-(5-phospho-beta-D-ribosyl)glycinamide + ADP + phosphate + H(+) [RHEA:17453]

Sub-pathway: N(2)-formyl-N(1)-(5-phospho-D-ribosyl)glycinamide from N(1)-(5-phospho-D-ribosyl)glycinamide (10-formyl THF route)
Step 1 of 1: phosphoribosylglycinamide formyltransferase 1 (EC 2.1.2.2). Genes: purN (E4Z66_03290, A0A4S4NJY9)
  N(1)-(5-phospho-beta-D-ribosyl)glycinamide + (6R)-10-formyltetrahydrofolate = N(2)-formyl-N(1)-(5-phospho-beta-D-ribosyl)glycinamide + (6S)-5,6,7,8-tetrahydrofolate + H(+) [RHEA:15053]

Sub-pathway: 5-amino-1-(5-phospho-D-ribosyl)imidazole from N(2)-formyl-N(1)-(5-phospho-D-ribosyl)glycinamide
Step 1 of 2: phosphoribosylformylglycinamidine synthase (EC 6.3.5.3). Genes: purS (E4Z66_03790, A0A4S4NGC3), purL (E4Z66_04760, A0A4V3XKY8)
  N(2)-formyl-N(1)-(5-phospho-beta-D-ribosyl)glycinamide + L-glutamine + ATP + H2O = 2-formamido-N(1)-(5-O-phospho-beta-D-ribosyl)acetamidine + L-glutamate + ADP + phosphate + H(+) [RHEA:17129]
Step 1 of 2: phosphoribosylformylglycinamidine synthase (EC 6.3.5.3); glutaminase (EC 3.5.1.2). Genes: purQ (E4Z66_03780, A0A4S4NR57)
  N(2)-formyl-N(1)-(5-phospho-beta-D-ribosyl)glycinamide + L-glutamine + ATP + H2O = 2-formamido-N(1)-(5-O-phospho-beta-D-ribosyl)acetamidine + L-glutamate + ADP + phosphate + H(+) [RHEA:17129]
  L-glutamine + H2O = L-glutamate + NH4(+) [RHEA:15889]
Step 2 of 2: phosphoribosylformylglycinamidine cyclo-ligase (EC 6.3.3.1). Genes: purM (E4Z66_03295, A0A4S4NG89)
  2-formamido-N(1)-(5-O-phospho-beta-D-ribosyl)acetamidine + ATP = 5-amino-1-(5-phospho-beta-D-ribosyl)imidazole + ADP + phosphate + H(+) [RHEA:23032]

Sub-pathway: 5-amino-1-(5-phospho-D-ribosyl)imidazole-4-carboxylate from 5-amino-1-(5-phospho-D-ribosyl)imidazole (N5-CAIR route)
Step 1 of 2: 5-(carboxyamino)imidazole ribonucleotide synthase (EC 6.3.4.18). Genes: purK (E4Z66_08650, A0A4S4NFS8)
  5-amino-1-(5-phospho-beta-D-ribosyl)imidazole + hydrogencarbonate + ATP = 5-carboxyamino-1-(5-phospho-D-ribosyl)imidazole + ADP + phosphate + 2 H(+) [RHEA:19317]
Step 2 of 2: 5-(carboxyamino)imidazole ribonucleotide mutase (EC 5.4.99.18). Genes: purE (E4Z66_08655, A0A4S4NCA3)
  5-carboxyamino-1-(5-phospho-D-ribosyl)imidazole + H(+) = 5-amino-1-(5-phospho-D-ribosyl)imidazole-4-carboxylate [RHEA:13193]

Sub-pathway: 5-amino-1-(5-phospho-D-ribosyl)imidazole-4-carboxamide from 5-amino-1-(5-phospho-D-ribosyl)imidazole-4-carboxylate
Step 1 of 2: phosphoribosylaminoimidazolesuccinocarboxamide synthase (EC 6.3.2.6). Genes: purC (E4Z66_03795, A0A4V3XKY0)
  5-amino-1-(5-phospho-D-ribosyl)imidazole-4-carboxylate + L-aspartate + ATP = (2S)-2-[5-amino-1-(5-phospho-beta-D-ribosyl)imidazole-4-carboxamido]succinate + ADP + phosphate + 2 H(+) [RHEA:22628]
Step 2 of 2: adenylosuccinate lyase (EC 4.3.2.2). Genes: E4Z66_01480 (A0A4S4NFB7)
  N(6)-(1,2-dicarboxyethyl)-AMP = fumarate + AMP [RHEA:16853]
  (2S)-2-[5-amino-1-(5-phospho-beta-D-ribosyl)imidazole-4-carboxamido]succinate = 5-amino-1-(5-phospho-beta-D-ribosyl)imidazole-4-carboxamide + fumarate [RHEA:23920]

Sub-pathway: formate from 10-formyl-5,6,7,8-tetrahydrofolate
Step 1 of 1: formyltetrahydrofolate deformylase (EC 3.5.1.10). Genes: purU (E4Z66_00910, A0A4S4NF75)
  (6R)-10-formyltetrahydrofolate + H2O = (6S)-5,6,7,8-tetrahydrofolate + formate + H(+) [RHEA:19833]

Pathway: IMP biosynthesis via de novo pathway (purine metabolism) in Aliishimia ponticola.
